5-phospho-alpha-D-ribose 1-diphosphate biosynthesis in Sulfitobacter alexandrii

Class: Metabolic intermediate biosynthesis. Proteins placed by automatic annotation (unreviewed entries).

Sub-pathway: 5-phospho-alpha-D-ribose 1-diphosphate from D-ribose 5-phosphate (route I)
Step 1 of 1: ribose-phosphate diphosphokinase (EC 2.7.6.1). Genes: prs (BOO69_03970, A0A1J0WEC8)
  D-ribose 5-phosphate + ATP = 5-phospho-alpha-D-ribose 1-diphosphate + AMP + H(+) [RHEA:15609]

Not placed at a step:
Member: phosphopentomutase (EC 5.4.2.7). Genes: deoB (BOO69_04265, A0A1J0WEZ8)
  2-deoxy-alpha-D-ribose 1-phosphate = 2-deoxy-D-ribose 5-phosphate [RHEA:27658]
  alpha-D-ribose 1-phosphate = D-ribose 5-phosphate [RHEA:18793]
